Protein modification > targeting peptide maturation > endomembrane system > gamma secretase complex > component PEN2
Malus domestica, MapMan bin assignment (PLAZA 5.0)

Identifier: 18.11.1.5.3
Parent bin: Protein modification > targeting peptide maturation > endomembrane system > gamma secretase complex

Genes assigned to this bin (2):
- MD02G1262600
- MD07G1057500
